Pathway: Protein export - Ectopseudomonas khazarica
KEGG pathway pkh03060
Organism: Ectopseudomonas khazarica (Prokaryotes > Bacteria > other Gammaproteobacteria > Ectopseudomonas)
Derived from the reference map by orthology, which does not show that the pathway is active here.
Only part of this genome's gene assignments is listed here.
Class: Genetic Information Processing > Folding, sorting and degradation

## Genes
- ffs (JLK41_10510): signal recognition particle 4.5S RNA [K01983]
- secA (JLK41_04905): preprotein translocase subunit SecA [K03070; EC 7.4.2.8]
- secB (JLK41_23290): preprotein translocase subunit SecB [K03071]
- secD (JLK41_19300): preprotein translocase subunit SecD [K03072]
- secE (JLK41_21700): preprotein translocase subunit SecE [K03073]
- secF (JLK41_19295): preprotein translocase subunit SecF [K03074]
- secG (JLK41_20025): preprotein translocase subunit SecG [K03075]
- secY (JLK41_21535): preprotein translocase subunit SecY [K03076]
- lepB (JLK41_07625): signal peptidase I [K03100; EC 3.4.21.89]
- lspA (JLK41_05020): signal peptidase II [K03101; EC 3.4.23.36]
- ffh (JLK41_18905): signal recognition particle protein [K03106; EC 3.6.5.4]
- ftsY (JLK41_22770): fused signal recognition particle receptor [K03110]
- tatA (JLK41_02475): sec-independent protein translocase protein TatA [K03116]
- tatA (JLK41_12595): sec-independent protein translocase protein TatA [K03116]
- tatB (JLK41_02470): sec-independent protein translocase protein TatB [K03117]
- tatC (JLK41_02465): sec-independent protein translocase protein TatC [K03118]
- yajC (JLK41_19305): preprotein translocase subunit YajC [K03210]
- yidC (JLK41_25300): YidC/Oxa1 family membrane protein insertase [K03217]
